# Lipid metabolism > glycerolipid biosynthesis > triacylglycerol > acyl-CoA:diacylglycerol acyltransferase activities

Organism: Brassica napus
Source: MapMan bin assignment (PLAZA 5.0)

Lipid metabolism > glycerolipid biosynthesis > triacylglycerol > acyl-CoA:diacylglycerol acyltransferase activities > acyl-CoA:diacylglycerol acyltransferase (DGAT1) (4):
A07p01320, A09p12360, C07p02710, C09p14580

Lipid metabolism > glycerolipid biosynthesis > triacylglycerol > acyl-CoA:diacylglycerol acyltransferase activities > acyl-CoA:diacylglycerol acyltransferase (DGAT2) (5):
- C07p13040
- C01p29020
- A01p23390
- C07p46350
- A03p48320

Lipid metabolism > glycerolipid biosynthesis > triacylglycerol > acyl-CoA:diacylglycerol acyltransferase activities > cytosolic acyl-CoA:diacylglycerol acyltransferase (DGAT3) (2):
- A08p04910
- C08p05240

Identifier: 5.2.3.1
Parent bin: Lipid metabolism > glycerolipid biosynthesis > triacylglycerol
Child terms with annotated genes: Lipid metabolism > glycerolipid biosynthesis > triacylglycerol > acyl-CoA:diacylglycerol acyltransferase activities > acyl-CoA:diacylglycerol acyltransferase (DGAT1) (4); Lipid metabolism > glycerolipid biosynthesis > triacylglycerol > acyl-CoA:diacylglycerol acyltransferase activities > acyl-CoA:diacylglycerol acyltransferase (DGAT2) (5); Lipid metabolism > glycerolipid biosynthesis > triacylglycerol > acyl-CoA:diacylglycerol acyltransferase activities > cytosolic acyl-CoA:diacylglycerol acyltransferase (DGAT3) (2)
